N(7)-methylguanine-tRNA biosynthesis in Sedimentitalea nanhaiensis

Class: tRNA modification. Proteins placed by automatic annotation (unreviewed entries).

Member: tRNA (guanine(46)-N(7))-methyltransferase (EC 2.1.1.33). Genes: trmB (SAMN05216236_101158, A0A1I6X9L5)
  guanosine(46) in tRNA + S-adenosyl-L-methionine = N(7)-methylguanosine(46) in tRNA + S-adenosyl-L-homocysteine [RHEA:42708]
